A KEGG organism pathway
Organism: Enterococcus sp. SB12 (Prokaryotes > Bacteria > Bacilli > Enterococcus)
The steps and any description are KEGG's general ones. This genome's genes are matched to them by orthology.
Only part of this genome's gene assignments is listed here.

Reactions:
Glycine => L-Serine. 5,10-Methylenetetrahydrofolate + Glycine + H2O <=> Tetrahydrofolate + L-Serine (R00945, EC 2.1.2.1). Catalysed by glycine hydroxymethyltransferase: glyA (RBL01_010085).
2-Phospho-D-glycerate <=> Phosphoenolpyruvate. 2-Phospho-D-glycerate <=> Phosphoenolpyruvate + H2O (R00658, EC 4.2.1.11). Catalysed by enolase 1/2/3: eno (RBL01_003585).
Acetyl phosphate <=> Acetyl-CoA. Acetyl-CoA + Orthophosphate <=> CoA + Acetyl phosphate (R00230, EC 2.3.1.8). Catalysed by phosphate acetyltransferase: pta (RBL01_003100).
D-Fructose 1,6-bisphosphate => D-Fructose 6-phosphate. D-Fructose 1,6-bisphosphate + H2O <=> D-Fructose 6-phosphate + Orthophosphate (R00762, EC 3.1.3.11). Catalysed by fructose-1,6-bisphosphatase III: RBL01_003430.
D-Fructose 6-phosphate => D-Fructose 1,6-bisphosphate. ATP + D-Fructose 6-phosphate <=> ADP + D-Fructose 1,6-bisphosphate (R00756, EC 2.7.1.11). Catalysed by 6-phosphofructokinase 1: pfkA (RBL01_008370).
L-Serine => 5,10-Methylenetetrahydromethanopterin. L-Serine + 5,6,7,8-Tetrahydromethanopterin <=> 5,10-Methylenetetrahydromethanopterin + Glycine + H2O (R09099, EC 2.1.2.1). Catalysed by glycine hydroxymethyltransferase: glyA.
2-Phospho-D-glycerate <=> 3-Phospho-D-glycerate (R01518, EC 5.4.2.11). Catalysed by 2,3-bisphosphoglycerate-dependent phosphoglycerate mutase: gpmA (RBL01_000220).
S-(Hydroxymethyl)glutathione => S-Formylglutathione. S-(Hydroxymethyl)glutathione + NAD+ <=> S-Formylglutathione + NADH + H+ (R06983, EC 1.1.1.284). Catalysed by S-(hydroxymethyl)glutathione dehydrogenase / alcohol dehydrogenase: RBL01_001415.

Name of this pathway: Methane metabolism - Enterococcus sp. SB12
KEGG pathway enq00680
Class: Metabolism > Energy metabolism
